MapMan bin: Protein homeostasis > ubiquitin-proteasome system > ubiquitin-fold protein deconjugation > RUB deconjugation > deneddylase activities > hydrolase (UCH3)
Species: Panicum hallii
Database: MapMan bin assignment (PLAZA 5.0)
Identifier: 19.2.3.3.2.2
Parent bin: Protein homeostasis > ubiquitin-proteasome system > ubiquitin-fold protein deconjugation > RUB deconjugation > deneddylase activities

Genes assigned to this bin (3):
- Pahal.7G329700
- Pahal.7G241100
- Pahal.1G331800
